Organism: Zostera marina
Source: MapMan bin assignment (PLAZA 5.0)

Subgroup 1 (1):
Zosma05g01540

Subgroup 2 (7):
Zosma01g05850, Zosma04g01550, Zosma04g21590, Zosma05g11800, Zosma05g14380, Zosma05g30850, Zosma06g28540

MapMan bin: Protein modification > phosphorylation > TKL protein kinase superfamily > LRR-X protein kinase families
Identifier: 18.4.1.10
Parent bin: Protein modification > phosphorylation > TKL protein kinase superfamily
Child terms with annotated genes: Protein modification > phosphorylation > TKL protein kinase superfamily > LRR-X protein kinase families > protein kinase (LRR-Xa) (1); Protein modification > phosphorylation > TKL protein kinase superfamily > LRR-X protein kinase families > protein kinase (LRR-Xb) (7)
